Pathway: Mismatch repair - Acetivibrio thermocellus ATCC 27405
KEGG pathway cth03430
Organism: Acetivibrio thermocellus ATCC 27405 (Prokaryotes > Bacteria > Clostridia > Acetivibrio)
Projected from a reference pathway through KEGG orthologs, so not all of it need apply to this organism.
Class: Genetic Information Processing > Replication and repair

DNA mismatch repair (MMR) is a highly conserved biological pathway that plays a key role in maintaining genomic stability. MMR corrects DNA mismatches generated during DNA replication, thereby preventing mutations from becoming permanent in dividing cells. MMR also suppresses homologous recombination and was recently shown to play a role in DNA damage signaling. Defects in MMR are associated with genome-wide instability, predisposition to certain types of cancer including HNPCC, resistance to certain chemotherapeutic agents, and abnormalities in meiosis and sterility in mammalian systems. The Escherichia coli MMR pathway has been extensively studied and is well characterized. In E. coli, the mismatch-activated MutS-MutL-ATP complex licenses MutH to incise the nearest unmethylated GATC sequence. UvrD and an exonuclease generate a gap. This gap is filled by pol III and DNA ligase. The GATC sites are then methylated by Dam. Several human MMR proteins have been identified based on their homology to E. coli MMR proteins. These include human homologs of MutS and MutL. Although E. coli MutS and MutL proteins are homodimers, human MutS and MutL homologs are heterodimers. The role of hemimethylated dGATC sites as a signal for strand discrimination is not conserved from E. coli to human. Human MMR is presumed to be nick-directed in vivo, and is thought to discriminate daughter and template strands using a strand-specific nick.

Genes:
- Cthe_0777: DNA mismatch repair protein MutS [K03555]
- Cthe_1014: MutS2 family protein [K07456]
- Cthe_0776: DNA mismatch repair protein MutL [K03572]
- Cthe_0206: UvrD/REP helicase [K03657; EC 5.6.2.4]
- Cthe_0968: UvrD/REP helicase [K03657; EC 5.6.2.4]
- Cthe_2876: ATP-dependent DNA helicase PcrA [K03657; EC 5.6.2.4]
- Cthe_0833: exodeoxyribonuclease VII, large subunit [K03601; EC 3.1.11.6]
- Cthe_0832: exodeoxyribonuclease VII, small subunit [K03602; EC 3.1.11.6]
- Cthe_0208: single-stranded-DNA-specific exonuclease RecJ [K07462; EC 3.1.-.-]
- Cthe_1346: single-stranded-DNA-specific exonuclease RecJ [K07462; EC 3.1.-.-]
- Cthe_1350: single-strand binding protein [K03111]
- Cthe_2186: single-strand binding protein [K03111]
- Cthe_1264: DNA polymerase III, alpha subunit [K02337; EC 2.7.7.7]
- Cthe_0996: DNA polymerase III, alpha subunit [K03763; EC 2.7.7.7]
- Cthe_2372: DNA polymerase III, beta subunit [K02338; EC 2.7.7.7]
- Cthe_2144: DNA polymerase III, subunits gamma and tau [K02343; EC 2.7.7.7]
- Cthe_1040: DNA polymerase III, delta subunit [K02340; EC 2.7.7.7]
- Cthe_2105: AAA ATPase [K02341; EC 2.7.7.7]
- Cthe_1035: DNA ligase, NAD-dependent [K01972; EC 6.5.1.2]
- Cthe_1513: DNA adenine methylase [K06223; EC 2.1.1.72]
- Cthe_2470: DNA adenine methylase [K06223; EC 2.1.1.72]
